UMP biosynthesis via de novo pathway in Streptomyces natalensis ATCC 27448

Class: Pyrimidine metabolism. Proteins placed by automatic annotation (unreviewed entries).

Sub-pathway: (S)-dihydroorotate from bicarbonate
Step 1 of 3: carbamoyl-phosphate synthase (glutamine-hydrolyzing) (EC 6.3.5.5); glutaminase (EC 3.5.1.2). Genes: carA (SNA_13390, A0A0D7CMM9)
  hydrogencarbonate + L-glutamine + 2 ATP + H2O = carbamoyl phosphate + L-glutamate + 2 ADP + phosphate + 2 H(+) [RHEA:18633]
  L-glutamine + H2O = L-glutamate + NH4(+) [RHEA:15889]
Step 1 of 3: carbamoyl-phosphate synthase (glutamine-hydrolyzing) (EC 6.3.5.5); carbamoyl-phosphate synthase (ammonia) (EC 6.3.4.16). Genes: carB (SNA_13395, A0A0D7CNP9)
  hydrogencarbonate + L-glutamine + 2 ATP + H2O = carbamoyl phosphate + L-glutamate + 2 ADP + phosphate + 2 H(+) [RHEA:18633]
  hydrogencarbonate + NH4(+) + 2 ATP = carbamoyl phosphate + 2 ADP + phosphate + 2 H(+) [RHEA:18029]
Step 2 of 3: aspartate carbamoyltransferase (EC 2.1.3.2). Genes: pyrB (SNA_13375, A0A0D7CN44)
  carbamoyl phosphate + L-aspartate = N-carbamoyl-L-aspartate + phosphate + H(+) [RHEA:20013]
Step 3 of 3: dihydroorotase (EC 3.5.2.3). Genes: pyrC (SNA_13380, A0A0D7CPZ8)
  (S)-dihydroorotate + H2O = N-carbamoyl-L-aspartate + H(+) [RHEA:24296]

Sub-pathway: orotate from (S)-dihydroorotate (quinone route)
Step 1 of 1: dihydroorotate dehydrogenase (quinone) (EC 1.3.5.2). Genes: pyrD (SNA_13400, A0A0D7CN52)
  (S)-dihydroorotate + a quinone = orotate + a quinol [RHEA:30187]

Sub-pathway: UMP from orotate
Step 1 of 2: orotate phosphoribosyltransferase (EC 2.4.2.10). Genes: pyrE (SNA_03435, A0A0D7CTH7)
  orotidine 5'-phosphate + diphosphate = orotate + 5-phospho-alpha-D-ribose 1-diphosphate [RHEA:10380]
Step 2 of 2: orotidine-5'-phosphate decarboxylase (EC 4.1.1.23). Genes: pyrF (SNA_13405, A0A0D7CQ03)
  orotidine 5'-phosphate + H(+) = UMP + CO2 [RHEA:11596]
